# Cobalamin transport and metabolism - Phycicoccus endophyticus
KEGG pathway pei04980
Organism: Phycicoccus endophyticus (Prokaryotes > Bacteria > Actinomycetota > Phycicoccus)
Derived from the reference map by orthology, which does not show that the pathway is active here.
Class: Organismal Systems > Digestive system

Interactions and regulation (reference wiring, genes placed by orthology)
H9L10_08695 [MMAB] activates Cob(II)alamin by binding.
Cobamide coenzyme activates scpA/H9L10_09935 [MUT].
Cobamide coenzyme binds meaB.
meaB binds scpA/H9L10_09935 [MUT].

Genes
H9L10_08695: cob(I)yrinic acid a,c-diamide adenosyltransferase [K00798; EC 2.5.1.17]
meaB (H9L10_08620): methylmalonyl Co-A mutase-associated GTPase MeaB [K07588; EC 3.6.5.-]
meaB (H9L10_09925): methylmalonyl Co-A mutase-associated GTPase MeaB [K07588; EC 3.6.5.-]
scpA (H9L10_09930): methylmalonyl-CoA mutase [K01847; EC 5.4.99.2]
H9L10_09935: methylmalonyl-CoA mutase subunit beta [K01847; EC 5.4.99.2]
H9L10_09345: dihydropteroate synthase [K00548; EC 2.1.1.13]
